A KEGG organism pathway
Organism: Yersinia kristensenii (Prokaryotes > Bacteria > Enterobacteria > Yersinia)
Projected from a reference pathway through KEGG orthologs, so not all of it need apply to this organism.

[Interactions and regulation (reference wiring, genes placed by orthology)]
- HRD70_09955 [glrK] activates glrR by phosphorylation.
- glrR indirectly represses expression of HRD70_18305 [fusK] and HRD70_18300 [fusR].
- luxS is linked to R-THMF (relation type not given).
- R-THMF is linked to lsrR (relation type not given).
- lsrR represses expression of lsrA, lsrB, lsrC, lsrD, lsrF, lsrG, lsrK and lsrR.
- HRD70_18305 [fusK] activates HRD70_18300 [fusR] by phosphorylation.
- HRD70_04725 [rpfF] is linked to pdeR via cis-2-Dodecenoic acid.
- crp induces expression of zur.

[Genes]
- luxS (HRD70_09175): S-ribosylhomocysteine lyase [K07173; EC 4.4.1.21]
- hfq (HRD70_06825): RNA chaperone Hfq [K03666]
- HRD70_15895: anthranilate synthase component 1 [K01657; EC 4.1.3.27]
- HRD70_15900: glutamine amidotransferase [K01658; EC 4.1.3.27]
- HRD70_09230: 3-deoxy-7-phosphoheptulonate synthase [K01626; EC 2.5.1.54]
- HRD70_14740: 3-deoxy-7-phosphoheptulonate synthase [K01626; EC 2.5.1.54]
- aroG (HRD70_19550): 3-deoxy-7-phosphoheptulonate synthase AroG [K01626; EC 2.5.1.54]
- HRD70_09955: HAMP domain-containing histidine kinase [K07711; EC 2.7.13.3]
- glrR (HRD70_09965): two-component system response regulator GlrR [K07715]
- flhD (HRD70_18055): flagellar transcriptional regulator FlhD [K02403]
- flhC (HRD70_18050): flagellar transcriptional regulator FlhC [K02402]
- kdpE (HRD70_19805): two-component system response regulator KdpE [K07667]
- HRD70_18305: MASE1 domain-containing protein [K20263; EC 2.7.13.3]
- HRD70_18300: response regulator transcription factor [K20264]
- HRD70_01725: glutamate decarboxylase [K01580; EC 4.1.1.15]
- HRD70_01720: amino acid permease [K20265]
- lsrB (HRD70_07585): autoinducer 2 ABC transporter substrate-binding protein LsrB [K10555]
- lsrC (HRD70_07595): autoinducer 2 ABC transporter permease LsrC [K10556]
- lsrD (HRD70_07590): autoinducer 2 ABC transporter permease LsrD [K10557]
- lsrA (HRD70_07600): autoinducer 2 ABC transporter ATP-binding protein LsrA [K10558]
- lsrK (HRD70_07610): autoinducer-2 kinase [K11216; EC 2.7.1.189]
- lsrR (HRD70_07605): transcriptional regulator LsrR [K11531]
- lsrF (HRD70_07580): 3-hydroxy-5-phosphonooxypentane-2,4-dione thiolase [K08321; EC 2.3.1.245]
- lsrG (HRD70_07575): (4S)-4-hydroxy-5-phosphonooxypentane-2,3-dione isomerase [K11530; EC 5.3.1.32]
- HRD70_05715: branched-chain amino acid ABC transporter substrate-binding protein [K01999]
- HRD70_09015: transporter substrate-binding domain-containing protein [K01999]
- livH (HRD70_05720): high-affinity branched-chain amino acid ABC transporter permease LivH [K01997]
- HRD70_05725: high-affinity branched-chain amino acid ABC transporter permease LivM [K01998]
- livG (HRD70_05730): high-affinity branched-chain amino acid ABC transporter ATP-binding protein LivG [K01995]
- livF (HRD70_05735): high-affinity branched-chain amino acid ABC transporter ATP-binding protein LivF [K01996]
- HRD70_03705: pectate lyase [K01728; EC 4.2.2.2]
- HRD70_04725: crotonase/enoyl-CoA hydratase family protein [K13816]
- pdeR (HRD70_04730): cyclic di-GMP phosphodiesterase [K14051; EC 3.1.4.52]
- HRD70_08205: long-chain fatty acid--CoA ligase [K01897; EC 6.2.1.3]
- fadD (HRD70_16670): long-chain-fatty-acid--CoA ligase FadD [K01897; EC 6.2.1.3]
- crp (HRD70_03220): cAMP-activated global transcriptional regulator CRP [K10914]
- zur (HRD70_02480): zinc uptake transcriptional repressor Zur [K09823]
- ribA (HRD70_15790): GTP cyclohydrolase II [K01497; EC 3.5.4.25]
- ribD (HRD70_21050): bifunctional diaminohydroxyphosphoribosylaminopyrimidine deaminase/5-amino-6-(5-phosphoribosylamino)uracil reductase RibD [K11752; EC 3.5.4.26, 1.1.1.193]
- HRD70_07555: DMT family transporter [K09936]
- HRD70_07560: DMT family transporter [K09936]
- HRD70_15115: oligopeptide ABC transporter substrate-binding protein OppA [K15580]
- oppA (HRD70_16020): oligopeptide ABC transporter substrate-binding protein OppA [K15580]
- HRD70_16025: oligopeptide ABC transporter substrate-binding protein OppA [K15580]
- oppB (HRD70_16015): oligopeptide ABC transporter permease OppB [K15581]
- oppC (HRD70_16010): oligopeptide ABC transporter permease OppC [K15582]
- HRD70_16005: ABC transporter ATP-binding protein [K15583]
- oppF (HRD70_16000): murein tripeptide/oligopeptide ABC transporter ATP binding protein OppF [K10823]
- HRD70_07330: ABC transporter substrate-binding protein [K02035]
- HRD70_09460: ABC transporter substrate-binding protein [K02035]
- HRD70_07325: ABC transporter permease [K02033]
- HRD70_09465: ABC transporter permease [K02033]
- HRD70_07320: ABC transporter permease [K02034]
- HRD70_09470: ABC transporter permease [K02034]
- HRD70_07315: ABC transporter ATP-binding protein [K02031]
- HRD70_09475: ATP-binding cassette domain-containing protein [K02031]
- HRD70_07310: ABC transporter ATP-binding protein [K02032]
- HRD70_09480: ATP-binding cassette domain-containing protein [K02032]
- yidC (HRD70_04300): membrane protein insertase YidC [K03217]
- secE (HRD70_02790): preprotein translocase subunit SecE [K03073]
- secG (HRD70_07090): preprotein translocase subunit SecG [K03075]
- secY (HRD70_02970): preprotein translocase subunit SecY [K03076]
- yajC (HRD70_21075): preprotein translocase subunit YajC [K03210]
- secA (HRD70_08320): preprotein translocase subunit SecA [K03070; EC 7.4.2.8]
- ftsY (HRD70_05680): signal recognition particle-docking protein FtsY [K03110]
- secB (HRD70_04920): protein-export chaperone SecB [K03071]
- ffh (HRD70_09190): signal recognition particle protein [K03106; EC 3.6.5.4]

This pathway is Quorum sensing - Yersinia kristensenii.
KEGG pathway yki02024
Class: Cellular Processes > Cellular community - prokaryotes

Quorum sensing (QS) is a regulatory system that allows bacteria to share information about cell density and adjust gene expression accordingly. All QS bacteria produce and release chemical signal molecules called autoinducers (AIs) that increase in concentration as a function of cell density. The most commonly studied AIs belong to one of the following three categories: acylated homoserine lactones, also referred to as AI-1, used by Gram-negative bacteria; peptide signals, used by Gram-positive bacteria; and AI-2, used by both Gram-negative and Gram-positive bacteria. QS can be divided into at least 4 steps: production of AIs by the bacterial cell; release of AIs, either actively or passively, into the surrounding environment; recognition of AIs by specific receptors; and leading to changes in gene regulation once they exceed a threshold concentration. The processes controlled by QS include virulence, competence, conjugation, antibiotic production, motility, sporulation, and biofilm formation.
